Organism: Elizabethkingia bruuniana. Proteins placed by automatic annotation (unreviewed entries).

Sub-pathway: CO(2) and NH(3) from urea (urease route)
Step 1 of 1: urease (EC 3.5.1.5). Genes: ureC (I6H88_03250, A0A7T7V0I6), ureB (I6H88_03255, A0A7T7V0K9), ureA (I6H88_03260, A0A7T7V0Q0)
  urea + 2 H2O + H(+) = hydrogencarbonate + 2 NH4(+) [RHEA:20557]

Pathway: urea degradation (nitrogen metabolism) in Elizabethkingia bruuniana.
